FAD biosynthesis in Pseudoduganella rivuli

Class: Cofactor biosynthesis. Proteins placed by automatic annotation (unreviewed entries).

Sub-pathway: FAD from FMN
Step 1 of 1: FAD synthase (EC 2.7.7.2); riboflavin kinase (EC 2.7.1.26). Genes: GJ700_06480 (A0A7X2IK74)
  FMN + ATP + H(+) = FAD + diphosphate [RHEA:17237]
  riboflavin + ATP = FMN + ADP + H(+) [RHEA:14357]
